Nucleotide-sugar metabolism in Enterobacter genomosp. O

Class: Carbohydrate metabolism. Proteins placed by automatic annotation (unreviewed entries).

Member: UTP--glucose-1-phosphate uridylyltransferase (EC 2.7.7.9). Genes: AWI28_14135 (A0A0X4EQZ8)
  alpha-D-glucose 1-phosphate + UTP + H(+) = UDP-alpha-D-glucose + diphosphate [RHEA:19889]
